UMP biosynthesis I

Organism: Triticum urartu
Source: WheataCyc enzyme list, placed on PMN pathways by enzyme name (computationally predicted pathway/genome database)

Steps:
1. 2 ATP + L-glutamine + hydrogen carbonate + H2O => L-glutamate + carbamoyl phosphate + 2 ADP + phosphate + 2 H+ (EC 6.3.5.5; CARBPSYN-RXN)
   enzyme: carbamoyl phosphate synthetase, encoded by TuG1812G0300002523.01, TuG1812G0500001805.01, TuG1812G0100002658.01
2. L-aspartate + carbamoyl phosphate => H+ + N-carbamoyl-L-aspartate + phosphate (EC 2.1.3.2; ASPCARBTRANS-RXN)
   enzyme: aspartate carbamoyltransferase, encoded by TuG1812G0500001445.01, TuG1812G0500001447.01, TuG1812G0100002658.01
3. H+ + N-carbamoyl-L-aspartate => (S)-dihydroorotate + H2O (EC 3.5.2.3; DIHYDROOROT-RXN)
   enzyme: dihydroorotase, encoded by TuG1812G0300003198.01, TuG1812G0100002658.01
4. an electron-transfer quinone + (S)-dihydroorotate [in] => an electron-transfer quinol + orotate [in] (EC 1.3.5.2; DIHYDROOROTATE-DEHYDROGENASE-RXN; location: inner membrane (sensu Gram-negative Bacteria))
   enzyme: dihydroorotate dehydrogenase, encoded by TuG1812G0200006263.01
5. 5-phospho-α-D-ribose 1-diphosphate + orotate => orotidine 5'-phosphate + diphosphate (EC 2.4.2.10; OROPRIBTRANS-RXN)
   enzyme: orotate phosphoribosyltransferase, encoded by TuG1812G0300005331.01, TuG1812G0300005338.01, TuG1812G0300005341.01
6. orotidine 5'-phosphate + H+ => UMP + CO2 (EC 4.1.1.23; OROTPDECARB-RXN)
   enzyme: orotidine-5'-phosphate decarboxylase, encoded by TuG1812G0300005331.01, TuG1812G0300005338.01, TuG1812G0300005341.01

Genes (10): TuG1812G0300002523.01, TuG1812G0500001805.01, TuG1812G0100002658.01, TuG1812G0500001445.01, TuG1812G0500001447.01, TuG1812G0300003198.01, TuG1812G0200006263.01, TuG1812G0300005331.01, TuG1812G0300005338.01, TuG1812G0300005341.01

Identifier: PWY-5686
Synonyms: uridine-5'-phosphate biosynthesis I; de novo biosynthesis of uridine-5'-phosphate I; de novo biosynthesis of uridine-5'-monophosphate I
Pathway class: UMP Biosynthesis
Part of: superpathway of pyrimidine deoxyribonucleotides de novo biosynthesis; superpathway of pyrimidine ribonucleotides de novo biosynthesis
Linked pathways: UMP -> UTP and CTP de novo biosynthesis; L-aspartate -> L-aspartate biosynthesis; L-glutamine -> L-glutamine biosynthesis I
Evidence in the reference record: experimental

Summary (from the reference record of this pathway):
General background: Besides purines (see superpathway of purine nucleotides de novo biosynthesis I) pyrimidines represent the other class of nucleotides found in all living organisms. Pyrimidines belong to the most important cellular components involved in growth, development and reproduction of plants as well as a large number of essential metabolic progressions such as interconversions from sugar to polysaccharides to glycoproteins and phospholipids [PMID 12369616] [PMID 14977572] [PMID 16024685] [PMID 16669783]. The de novo biosynthesis of pyrimidine nucleotide (this pathway) appears to be one of the most ancient biochemical pathways as it is evolutionary conserved in all species. Although the enzymatic steps in this pathway are conserved throughout all living beings some differences in the enzymes are perceptible between plants and other organisms. While in plants the first three steps are catalyzed by three different proteins such as in bacteria mammals proceed via one multifunctional protein, i.e. CAD (Carbamoylphosphate/synthase-Aspartate/transcarbamoylase-Dihydroorotase) [PMID 8619816]. But then, the last two steps of the pathway are carried out by a bi-functional enzyme in plants and mammals (UMP synthetase) [PMID 2876681] [PMID 9490773] whereas bacteria express two separate proteins for that purpose. Insofar, the plant pathway in terms of enzymes resembles a chimera between prokaryotes and other eukaryotic organisms. All the enzymatic steps but one takes place in the chloroplast [PMID 16664505]. The one exception is the reaction catalyzed by dihydroorotate dehydrogenase, forming orotate (OA) from dihydroorotate (DHO) that has been found to occur in the mitochondria. Therefore the de novo pyrimidine biosynthesis pathway is distributed between two different subcellular locations implying the involvement of transporters. These transporters have to organize the transport of DHO into and OR out of the mitochondria to provide the UMP synthase with the substrate for the final reaction that forms UMP. So far, none of those transporters have been identified yet but recent research concerning a large family of nucleoside transporters in Arabidopsis thaliana indicate that some of them may be functional complementary to transporters involved in yeast pyrimidine metabolism such as the yeast uracil permease [PMID 12810710]. About the pathway: The de novo pyrimidine nucleotide biosynthetic pathway comprises of six enzymatic steps converting carbamoyl phosphate (CP), aspartate and 5-phosphoribosyl-1-pyrophosphate (PRPP) to the first pyrimidin, i.e. uridine-5'-monophosphate (UMP). The first enzyme, carbamoylphosphate synthase (CPSase) forms carbamoyl-phosphate which is not only an intermediate of pyrimidine synthesis but also a precursor for arginine biosynthesis I (via L-ornithine). The CPAse in plants consists of two subunits which are encoded by different genes. The small subunit (CarA - At3g27740) of CPAse exhibits glutamine amidotransferase activity (EC 6.3.5.5) whereas the large subunit (CarB - At1g29900) catalyzes the CPAse reaction (see ammonium + CO2 + 2 ATP + H2O → carbamoyl-phosphate + 2 ADP + phosphate + 3 H+) and is discussed as having regulatory properties. However, the enzyme has not yet been isolated and functionally characterized in Arabidosis. The next step catalyzed by aspartate transcarbamoylase (ATCase) condensates CP with aspartate and forms carbamoylaspartate (CA) [PMID 8041358] which is cyclizised in the following reaction top form the pyrimidine ring in dihydroorotate. The cDNA of Arabidopsis thaliana encoding for the corresponding enzyme, i.e. dihydroorotase has been isolated but remains to be characterized. The dihydroorotic dehydrogenase, the enzyme oxidizing dihydroorotate to yield orotate has been identified in Arabidopsis by functional complementation of auxotrophic yeast mutants [PMID 1303803] and its purified form shown to be structurally and biochemically different from the corresponding animal enzyme [PMID 12372626]. The final two steps, the condensation of orotate with PRPP forming orotidine 5'-monophosphate (OMP) followed by the decarboylation or OMP to finally form UMP is carried out by the bi-functional UMP synthase. The gene encoding this enzyme merges orotate phosphoribosyltransferase activity (5'-domain) and orotidylate decarboxylase acitivity (3'-domain) which has been shown by functional complementation in yeast mutants deficient in either one of those activities [PMID 8041358]. This step is considered as the rate-limiting step of the overall de novo biosynthesis of pyrimidine nucleotides [PMID 9490773].
